N-acetylmuramate degradation in Bacteroides graminisolvens DSM 19988 = JCM 15093

Class: Amino-sugar metabolism. Proteins placed by automatic annotation (unreviewed entries).

Member: N-acetylmuramic acid 6-phosphate etherase (EC 4.2.1.126). Genes: murQ (JCM15093_138, A0A069CWZ9)
  N-acetyl-D-muramate 6-phosphate + H2O = N-acetyl-D-glucosamine 6-phosphate + (R)-lactate [RHEA:26410]
